# Sphingolipid metabolism - Enoplosus armatus (old wife)
KEGG pathway earm00600
Organism: Enoplosus armatus (old wife) (Eukaryotes > Animals > Fishes > other Teleostei)
Projected from a reference pathway through KEGG orthologs, so not all of it need apply to this organism.
Only part of this genome's gene assignments is listed here.
Class: Metabolism > Lipid metabolism

Sphingosine biosynthesis (module M00099, complete in this genome):
1) Palmitoyl-CoA => 3-Dehydrosphinganine. Palmitoyl-CoA + L-Serine <=> 3-Dehydrosphinganine + CoA + CO2 (R01281, EC 2.3.1.50). Catalysed by serine palmitoyltransferase: sptlc3 (139293978), 139297527, sptlc1 (139301536), sptlc2b (139302006).
2) 3-Dehydrosphinganine => Sphinganine. Sphinganine + NADP+ <=> 3-Dehydrosphinganine + NADPH + H+ (R02978, EC 1.1.1.102). Catalysed by 3-dehydrosphinganine reductase: kdsr (139296603).
3) Sphinganine => Dihydroceramide. Acyl-CoA + Sphinganine <=> CoA + Dihydroceramide (R06517, EC 2.3.1.291, 2.3.1.297, 2.3.1.298, 2.3.1.299). Catalysed by sphingoid base N-stearoyltransferase: cers1 (139288213); sphingoid base N-palmitoyltransferase: cers5 (139282649), 139289318, cers6 (139292367); very-long-chain ceramide synthase: cers4a (139287416), cers2b (139289919), 139296553, 139298590; very-long-chain ceramide synthase / ultra-long-chain ceramide synthase: cers3a (139283048), cers3b (139286418).
4) Dihydroceramide => N-Acylsphingosine. Dihydroceramide + 2 Ferrocytochrome b5 + Oxygen + 2 H+ <=> N-Acylsphingosine + 2 Ferricytochrome b5 + 2 H2O (R06519, EC 1.14.19.17). Catalysed by sphingolipid 4-desaturase/C4-monooxygenase: degs1 (139294084), degs2 (139297624).
5) N-Acylsphingosine => Sphingosine. N-Acylsphingosine + H2O <=> Fatty acid + Sphingosine (R01494, EC 3.5.1.23). Catalysed by alkaline ceramidase: acer1 (139288280), acer2 (139302089); acid ceramidase: asah1b (139296740); neutral ceramidase: asah2 (139303572).

Lactosylceramide biosynthesis (module M00066, complete in this genome):
1) N-Acylsphingosine => Glucosylceramide. UDP-glucose + N-Acylsphingosine <=> UDP + Glucosylceramide (R01497, EC 2.4.1.80). Catalysed by ceramide glucosyltransferase: ugcg (139301284).
2) Glucosylceramide => Lactosylceramide. Glucosylceramide + UDP-alpha-D-galactose <=> Lactosylceramide + UDP (R03354, EC 2.4.1.274). Catalysed by beta-1,4-galactosyltransferase 6: b4galt6 (139288051); beta-1,4-galactosyltransferase 5: b4galt5 (139288664).

Sulfoglycolipids biosynthesis, ceramide/1-alkyl-2-acylglycerol => sulfatide/seminolipid (module M00067, complete in this genome):
1) N-Acylsphingosine => Galactosylceramide. UDP-alpha-D-galactose + N-Acylsphingosine <=> UDP + Galactosylceramide (R01500, EC 2.4.1.47). Catalysed by ceramide galactosyltransferase: ugt8 (139300983).
2) Galactosylceramide => Sulfatide. 3'-Phosphoadenylyl sulfate + Galactosylceramide <=> Adenosine 3',5'-bisphosphate + Sulfatide (R04017, EC 2.8.2.11). Catalysed by galactosylceramide sulfotransferase: gal3st1a (139284685), 139299912, gal3st1b (139301476).
3) New starting compound: 1-Alkyl-2-acylglycerol => Galactosyl-1-alkyl-2-acylglycerol. 1-Alkyl-2-acylglycerol + UDP-alpha-D-galactose <=> Galactosyl-1-alkyl-2-acylglycerol + UDP (R10804, EC 2.4.1.47). Catalysed by ceramide galactosyltransferase: ugt8.
4) Galactosyl-1-alkyl-2-acylglycerol => Seminolipid. 3'-Phosphoadenylyl sulfate + Galactosyl-1-alkyl-2-acylglycerol <=> Adenosine 3',5'-bisphosphate + Seminolipid (R10805, EC 2.8.2.11). Catalysed by galactosylceramide sulfotransferase: gal3st1a, 139299912, gal3st1b.

Further reactions:
Sphingosine 1-phosphate => Ethanolamine phosphate. Sphingosine 1-phosphate <=> Ethanolamine phosphate + Hexadecenal (R06516, EC 4.1.2.27). Catalysed by sphinganine-1-phosphate aldolase: sgpl1 (139294030).
Dihydroceramide => Sphinganine. Dihydroceramide + H2O <=> Fatty acid + Sphinganine (R06518, EC 3.5.1.23). Catalysed by dihydroceramidase: acer3 (139295617); acid ceramidase: asah1b; neutral ceramidase: asah2.
Sphinganine 1-phosphate => Ethanolamine phosphate. Sphinganine 1-phosphate <=> Ethanolamine phosphate + Hexadecanal (R02464, EC 4.1.2.27). Catalysed by sphinganine-1-phosphate aldolase: sgpl1.
Sphinganine 1-phosphate => Sphinganine. Sphinganine 1-phosphate + H2O <=> Sphinganine + Orthophosphate (R06520, EC 3.1.3.4, 3.1.3.-). Catalysed by sphingosine-1-phosphate phosphatase 1: sgpp1b (139298096), 139302212; sphingosine-1-phosphate phosphotase 2: sgpp2 (139285662).
Phytoceramide => Phytosphingosine. Phytoceramide + H2O <=> Fatty acid + Phytosphingosine (R06528, EC 3.5.1.23). Catalysed by acid ceramidase: asah1b; neutral ceramidase: asah2.
Ceramide 1-phosphate => N-Acylsphingosine. Ceramide 1-phosphate + H2O <=> N-Acylsphingosine + Orthophosphate (R06522, EC 3.1.3.4, 3.1.3.-). Catalysed by sphingosine-1-phosphate phosphatase 1: sgpp1b, 139302212; sphingosine-1-phosphate phosphotase 2: sgpp2.
Galactosylceramide => N-Acylsphingosine. Galactosylceramide + H2O <=> D-Galactose + N-Acylsphingosine (R03617, EC 3.2.1.46). Catalysed by galactosylceramidase: galcb (139297285).
Sphingomyelin => N-Acylsphingosine. Sphingomyelin + H2O <=> N-Acylsphingosine + Choline phosphate (R02541, EC 3.1.4.12). Catalysed by sphingomyelin phosphodiesterase: smpd1 (139295125); sphingomyelin phosphodiesterase 2: smpd2b (139283299); sphingomyelin phosphodiesterase 3: smpd3 (139286968), smpd5 (139290844).
N-Acylsphingosine <=> Sphingomyelin. N-Acylsphingosine + Phosphatidylcholine <=> Sphingomyelin + 1,2-Diacyl-sn-glycerol (R08969, EC 2.7.8.27). Catalysed by sphingomyelin synthase / ceramide phosphoethanolamine synthase / phosphatidylethanolamine phospholipase C: 139294212, sgms2a (139300491), sgms2b (139305563).
N-Acylsphingosine => Ceramide phosphoethanolamine. Phosphatidylethanolamine + N-Acylsphingosine <=> Ceramide phosphoethanolamine + 1,2-Diacyl-sn-glycerol (R13541, EC 2.7.8.48). Catalysed by sphingomyelin synthase / ceramide phosphoethanolamine synthase / phosphatidylethanolamine phospholipase C: 139294212, sgms2a, sgms2b; ceramide phosphoethanolamine synthase / phosphatidylethanolamine phospholipase C: 139303610.
Digalactosylceramide => Galactosylceramide. Digalactosylceramide + H2O <=> Galactosylceramide + D-Galactose (R04019, EC 3.2.1.22). Catalysed by alpha-galactosidase: gla (139290980).
Sulfatide => Galactosylceramide. Sulfatide + H2O <=> Galactosylceramide + Sulfate (R04856, EC 3.1.6.8). Catalysed by arylsulfatase A: arsa (139286246).
Digalactosylceramide => Digalactosylceramide sulfate. 3'-Phosphoadenylyl sulfate + Digalactosylceramide <=> Adenosine 3',5'-bisphosphate + Digalactosylceramide sulfate (R05105, EC 2.8.2.11). Catalysed by galactosylceramide sulfotransferase: gal3st1a, 139299912, gal3st1b.
Sphingosine => N-Acylsphingosine. Acyl-CoA + Sphingosine <=> CoA + N-Acylsphingosine (R01496, EC 2.3.1.291, 2.3.1.297, 2.3.1.298, 2.3.1.299). Catalysed by sphingoid base N-stearoyltransferase: cers1; sphingoid base N-palmitoyltransferase: cers5, 139289318, cers6; very-long-chain ceramide synthase: cers4a, cers2b, 139296553, 139298590; very-long-chain ceramide synthase / ultra-long-chain ceramide synthase: cers3a, cers3b.
Sphingosine => Psychosine. UDP-alpha-D-galactose + Sphingosine <=> UDP + Psychosine (R01928, EC 2.4.1.47). Catalysed by ceramide galactosyltransferase: ugt8.
Psychosine => Sphingosine. Psychosine + H2O <=> D-Galactose + Sphingosine (R13179, EC 3.2.1.46). Catalysed by galactosylceramidase: galcb.
Glucosylceramide => N-Acylsphingosine. Glucosylceramide + H2O <=> D-Glucose + N-Acylsphingosine (R01498, EC 3.2.1.45). Catalysed by glucosylceramidase: gba1 (139290594); non-lysosomal glucosylceramidase: gba2 (139305863).
Lactosylceramide => Glucosylceramide. Lactosylceramide + H2O <=> Glucosylceramide + D-Galactose (R03355, EC 3.2.1.23). Catalysed by beta-galactosidase: glb1 (139297325).
Lactosylceramide => Lactosylceramide sulfate. 3'-Phosphoadenylyl sulfate + Lactosylceramide <=> Adenosine 3',5'-bisphosphate + Lactosylceramide sulfate (R12960, EC 2.8.2.11). Catalysed by galactosylceramide sulfotransferase: gal3st1a, 139299912, gal3st1b.
Lactosylceramide sulfate => Lactosylceramide. Lactosylceramide sulfate + H2O <=> Lactosylceramide + Sulfate (R12961, EC 3.1.6.8). Catalysed by arylsulfatase A: arsa.
Lactosylceramide sulfate => Gangliotriaosylceramide-II3 sulfate. UDP-N-acetyl-D-galactosamine + Lactosylceramide sulfate <=> UDP + Gangliotriaosylceramide-II3 sulfate (R12962, EC 2.4.1.92). Catalysed by (N-Acetylneuraminyl)-galactosylglucosylceramide N-acetylgalactosaminyltransferase: b4galnt1b (139282885), b4galnt1a (139288704).
Sphingosine 1-phosphate => Sphingosine. Sphingosine 1-phosphate + H2O <=> Sphingosine + Orthophosphate (R06521, EC 3.1.3.4, 3.1.3.-). Catalysed by sphingosine-1-phosphate phosphatase 1: sgpp1b, 139302212; sphingosine-1-phosphate phosphotase 2: sgpp2.
GM4 => Galactosylceramide. Galactosylceramide + N-Acetylneuraminate <=> GM4 + H2O (R04018, EC 3.2.1.18). Catalysed by sialidase-1: neu1 (139298971).
alpha-D-Galactosyl-(1->4)-beta-D-galactosyl-(1->4)-beta-D-glucosyl-(1<->1)-ceramide => Lactosylceramide. alpha-D-Galactosyl-(1->4)-beta-D-galactosyl-(1->4)-beta-D-glucosyl-(1<->1)-ceramide + H2O <=> D-Galactose + Lactosylceramide (R03618, EC 3.2.1.22). Catalysed by alpha-galactosidase: gla.
D-Galactosyl-N-acetyl-D-galactosaminyl-(N-acetylneuraminyl)-D-galactosyl-D-glucosylceramide => N-Acetyl-D-galactosaminyl-(N-acetylneuraminyl)-D-galactosyl-D-glucosylceramide. D-Galactosyl-N-acetyl-D-galactosaminyl-(N-acetylneuraminyl)-D-galactosyl-D-glucosylceramide + H2O <=> N-Acetyl-D-galactosaminyl-(N-acetylneuraminyl)-D-galactosyl-D-glucosylceramide + D-Galactose (R04633, EC 3.2.1.23). Catalysed by beta-galactosidase: glb1.
GM3 => Lactosylceramide. Lactosylceramide + N-Acetylneuraminate <=> GM3 + H2O (R03491, EC 3.2.1.18). Catalysed by sialidase-1: neu1.
GA1 => GA2. GA1 + H2O <=> GA2 + D-Galactose (R05112, EC 3.2.1.23). Catalysed by beta-galactosidase: glb1.
D-Glucosylsphingosine => Sphingosine. D-Glucosylsphingosine + H2O <=> D-Glucose + Sphingosine (R13178, EC 3.2.1.45). Catalysed by glucosylceramidase: gba1; non-lysosomal glucosylceramidase: gba2.

Other genes on the map:
sftpbb (139284605): saposin [K12382]
psap (139294191): saposin [K12382]
sftpba (139301537): saposin [K12382]
gm2a (139291354): ganglioside GM2 activator [K12383]

Modules complete in this genome:
Lactosylceramide biosynthesis (M00066)
Sphingosine biosynthesis (M00099)
Sulfoglycolipids biosynthesis, ceramide/1-alkyl-2-acylglycerol => sulfatide/seminolipid (M00067)
Ceramide biosynthesis (M00094)
